Cyanoamino acid metabolism in Aspergillus oryzae
Subsystem of panAsp_v2_187_50_1385 (panAsp-GEM), a genome-scale metabolic model of Aspergillus oryzae. It holds 10 reactions and 8 genes.

1. Nitrilase, EC 3.5.5.1
   gamma-amino-gamma-cyanobutanoate → L-glutamate + NH3  (cytoplasm)
   Genes: AO090020000571 or AO090003000470 or AO090020000386;AO090020000385

2. Nitrilase, EC 3.5.5.1
   alpha-aminopropiononitrile → L-alanine + NH3  (cytoplasm)
   Genes: AO090020000571 or AO090003000470 or AO090020000386;AO090020000385

3. gamma-Amino-gamma-cyanobutanoate aminohydrolase, EC 3.5.5.1
   gamma-amino-gamma-cyanobutanoate + 2 H2O ⇌ NH3 + Glutamate  (cytoplasm)
   Genes: cluster_11900 or cluster_13647
   Note: Added from OtherAsp via addRxnsAndMets()

4. (R)-Prunasin beta-D-glucohydrolase, EC 3.2.1.118, 3.2.1.21
   H2O + Prunasin ⇌ D-glucose + Mandelonitrile  (cytoplasm)
   Genes: cluster_1084 or cluster_4708
   Note: Added from OtherAsp via addRxnsAndMets()

5. amygdalin beta-glucosidase, EC 3.2.1.117, 3.2.1.21
   D-glucose + Prunasin ⇌ H2O + Amygdalin  (cytoplasm)
   Genes: cluster_1084 or cluster_4708
   Note: Added from OtherAsp via addRxnsAndMets()

6. alpha-Aminopropiononitrile aminohydrolase, EC 3.5.5.1
   alpha-aminopropiononitrile + 2 H2O ⇌ NH3 + Alanine  (cytoplasm)
   Genes: cluster_11900 or cluster_13647
   Note: Added from OtherAsp via addRxnsAndMets()

7. beta-D-glucoside glucohydrolase, EC 3.2.1.21
   H2O + Dhurrin ⇌ beta-D-glucose + (S)-4-Hydroxymandelonitrile  (cytoplasm)
   Genes: cluster_1084 or cluster_4708
   Note: Added from OtherAsp via addRxnsAndMets()

8. beta-D-glucoside glucohydrolase, EC 3.2.1.21
   H2O + Linamarin ⇌ beta-D-glucose + Acetone cyanohydrin  (cytoplasm)
   Genes: cluster_1084 or cluster_4708
   Note: Added from OtherAsp via addRxnsAndMets()

9. beta-D-glucoside glucohydrolase, EC 3.2.1.21
   H2O + Lotaustralin → beta-D-glucose + (2R)-2-Hydroxy-2-methylbutanenitrile  (cytoplasm)
   Genes: cluster_1084 or cluster_4708
   Note: Added from OtherAsp via addRxnsAndMets()

10. Formamide amidohydrolase, EC 3.5.1.49
   H2O + formamide → NH3 + formate  (peroxisome)
   Genes: cluster_5901
   Note: Added from OtherAsp via addRxnsAndMets()